Organism: Serendipita indica DSM 11827. Proteins placed by automatic annotation (unreviewed entries).

Sub-pathway: UMP from uridine
Step 1 of 1: uridine/cytidine kinase (EC 2.7.1.48). Genes: PIIN_03248 (G4TDF6)
  uridine + ATP = UMP + ADP + H(+) [RHEA:16825]
  cytidine + ATP = CMP + ADP + H(+) [RHEA:24674]

Pathway: UMP biosynthesis via salvage pathway (pyrimidine metabolism) in Serendipita indica DSM 11827.
